# TRHR
Organism: Equus caballus

Ligands in cell-cell communication lists:
TRH: listed by ConnectomeDB2025; inferred from the human pair; PMID 15117874, 2175902, 9794253